Glutathione metabolism in Mariprofundus aestuarium

Class: Sulfur metabolism. Proteins placed by automatic annotation (unreviewed entries).

Member: glutathione gamma-glutamate hydrolase (EC 3.4.19.13); gamma-glutamyltransferase (EC 2.3.2.2). Genes: Ga0123461_2360 (A0A2K8L0D0)
  glutathione + H2O = L-cysteinylglycine + L-glutamate [RHEA:28807]
  an N-terminal (5-L-glutamyl)-[peptide] + an alpha-amino acid = 5-L-glutamyl amino acid + an N-terminal L-alpha-aminoacyl-[peptide] [RHEA:23904]
  an S-substituted glutathione + H2O = an S-substituted L-cysteinylglycine + L-glutamate [RHEA:59468]
